Apoptosis - fly - Cotesia typhae
KEGG pathway ctyp04214
Organism: Cotesia typhae (Eukaryotes > Animals > Insects > Hymenoptera)
Genes are placed on KEGG's reference pathway by orthology. The organism may not use every step.
Only part of this genome's gene assignments is listed here.
Class: Cellular Processes > Cell growth and death

[Interactions and regulation (reference wiring, genes placed by orthology)]
Eip74ef induces expression of 141529505 [CASP7]/141536934 [CASP7].
Br induces expression of Dronc and 141529505 [CASP7]/141536934 [CASP7].
Eip93f induces expression of 141524845 [APAF1], Dronc and 141529505 [CASP7]/141536934 [CASP7].
141524845 [APAF1] activates Dronc.
Dronc activates 141529505 [CASP7]/141536934 [CASP7].
141529505 [CASP7]/141536934 [CASP7] inhibits Bic, 141530377 [LMNB], Eif5 and Parp1.
Dredd activates 141529505 [CASP7]/141536934 [CASP7].
Egfr activates Ras85d.
Ras85d activates Raf.
Raf activates Rl.
Traf4 activates Ask1.
Ask1 indirectly activates Bsk.
Bsk activates Jra by phosphorylation.
Jra induces expression of 141527871 [DUSP10].
141527871 [DUSP10] inhibits Bsk.
141526707 [MAP3K7] activates 141535881 [MAP2K7] by phosphorylation.
141535881 [MAP2K7] activates Bsk by phosphorylation.

[Genes]
Bic (141530595): nascent polypeptide-associated complex subunit beta [K01527]
141524845: apoptotic protease-activating factor [K02084]
Br (141529861): broad-complex core protein [K02174]
Eif5 (141536402): translation initiation factor 5 [K03262]
141531750: peroxiredoxin-2-like [K03386; EC 1.11.1.24]
Egfr (141536838): (RefSeq) epidermal growth factor receptor isoform X1 [K04361; EC 2.7.10.1]
Raf (141532153): (RefSeq) serine/threonine kinase raf oncogene [K04365; EC 2.7.11.1]
Rl (141530262): (RefSeq) mitogen-activated protein kinase rl [K04371; EC 2.7.11.24]
Crc (141530610): cyclic AMP-dependent transcription factor ATF-4 [K04374]
141529505: caspase-1-like isoform X1 [K04397; EC 3.4.22.60]
141536934: caspase-1 [K04397; EC 3.4.22.60]
Dredd (141537861): (RefSeq) caspase-8 Dredd [K04398; EC 3.4.22.61]
Tab2 (141532800): TAK1-binding protein 2 [K04404]
Ask1 (141524546): (RefSeq) apoptotic signal-regulating kinase 1 isoform X1 [K04426; EC 2.7.11.25]
141526707: mitogen-activated protein kinase kinase kinase 7 [K04427; EC 2.7.11.25]
141535881: uncharacterized protein LOC141535881 [K04431; EC 2.7.12.2]
Bsk (141525328): (RefSeq) mitogen-activated protein kinase dJNK [K04440; EC 2.7.11.24]
Jra (141535810): transcription factor AP-1 [K04448]
Aif (141525439): apoptosis-inducing factor 1 [K04727; EC 1.-.-.-]
Tefu (141538534): (RefSeq) LOW QUALITY PROTEIN: serine/threonine-protein kinase tefu [K04728; EC 2.7.11.1]
Tspo (141531781): translocator protein [K05770]
Marf (141529954): (RefSeq) mitochondrial assembly regulatory factor [K06030; EC 3.6.5.-]
141526812: serine/threonine-protein kinase ATR [K06640; EC 2.7.11.1]
141530377: lamin B [K07611]
Ras85d (141527168): (RefSeq) ras-like protein 1 [K07827]
Miro (141530239): mitochondrial Rho GTPase 1 [K07870; EC 3.6.5.-]
Htra2 (141531143): (RefSeq) HTRA2-related serine protease [K08669; EC 3.4.21.108]
Cytc (141536525): cytochrome c [K08738]
Wts (141530974): (RefSeq) serine/threonine-protein kinase warts [K08791; EC 2.7.11.1]
Eip74ef (141536249): E74-like factor 1/2/4 [K09428]
Traf4 (141524572): TNF receptor-associated factor 4 [K09848]
Bruce (141531223): (RefSeq) BIR repeat containing ubiquitin-conjugating enzyme isoform X1 [K10586; EC 2.3.2.23]
141531097: scaffold protein salvador [K16686]
Drp1 (141531124): (RefSeq) dynamin related protein 1 [K17065; EC 3.6.5.5]
Dronc (141533777): caspase Dronc [K20009; EC 3.4.22.-]
Eip93f (141532338): ecdysone-induced protein 93F, isoform B [K20015]
141527871: dual specificity protein phosphatase 6 isoform X1 [K20216; EC 3.1.3.16, 3.1.3.48]
Parp1 (141533799): (RefSeq) poly-(ADP-ribose) polymerase [K24070; EC 2.4.2.30]
